One subsystem of AGORA2 Bartonella quintana RM 11, a genome-scale metabolic model of Bartonella quintana RM 11, version 2.01: 161 reactions and 29 genes (part 2 of 2).

- 1-tetradecanoyl-sn-glycerol 3-phosphate + H2O => Glycerol 3-phosphate + H+ + tetradecanoate (n-C14:0) in the cytosol. Lysophospholipase L1 (2-acylglycerophosphotidate, n-C14:0) (EC 3.1.1.5), encoded by WP_014923996.1 or RM11_RS02660. MetaNetX MNXR3270.
- Glycerol 3-phosphate + cis-tetradec-7-enoyl-[acyl-carrier protein] (n-C14:1) => 1-tetradec-7-enoyl-sn-glycerol 3-phosphate + acyl carrier protein in the cytosol. glycerol-3-phosphate acyltransferase (C14:1) (EC 2.3.1.15), encoded by plsY or (RM11_RS03225 and RM11_RS02785). MetaNetX MNXR69066.
- 1-tetradec-7-enoyl-sn-glycerol 3-phosphate + H2O => Glycerol 3-phosphate + H+ + tetradecenoate (n-C14:1) in the cytosol. Lysophospholipase L1 (2-acylglycerophosphotidate, n-C14:1) (EC 3.1.1.5), encoded by WP_014923996.1 or RM11_RS02660. MetaNetX MNXR69333.
- Glycerol 3-phosphate + Palmitoyl-ACP (n-C16:0ACP) => 1-hexadecanoyl-sn-glycerol 3-phosphate + acyl carrier protein in the cytosol. glycerol-3-phosphate acyltransferase (C16:0) (EC 2.3.1.15), encoded by plsY or (RM11_RS02785 and RM11_RS03225). MetaNetX MNXR69067.
- 1-hexadecanoyl-sn-glycerol 3-phosphate + H2O => Glycerol 3-phosphate + H+ + Hexadecanoate (n-C16:0) in the cytosol. Lysophospholipase L1 (2-acylglycerophosphotidate, n-C16:0) (EC 3.1.1.5), encoded by WP_014923996.1 or RM11_RS02660. MetaNetX MNXR69334.
- Glycerol 3-phosphate + cis-hexadec-9-enoyl-[acyl-carrier protein] (n-C16:1) => 1-hexadec-9-enoyl-sn-glycerol 3-phosphate + acyl carrier protein in the cytosol. glycerol-3-phosphate acyltransferase (C16:1) (EC 2.3.1.15), encoded by plsY or (RM11_RS03225 and RM11_RS02785). MetaNetX MNXR82925.
- 1-hexadec-9-enoyl-sn-glycerol 3-phosphate + H2O => Glycerol 3-phosphate + H+ + Hexadecenoate (n-C16:1) in the cytosol. Lysophospholipase L1 (2-acylglycerophosphotidate, n-C16:1) (EC 3.1.1.5), encoded by WP_014923996.1 or RM11_RS02660. MetaNetX MNXR80380.
- Glycerol 3-phosphate + Octadecanoyl-ACP (n-C18:0ACP) => 1-octadecanoyl-sn-glycerol 3-phosphate + acyl carrier protein in the cytosol. glycerol-3-phosphate acyltransferase (C18:0) (EC 2.3.1.15), encoded by plsY or (RM11_RS03225 and RM11_RS02785). MetaNetX MNXR82926.
- 1-octadecanoyl-sn-glycerol 3-phosphate + Octadecanoyl-ACP (n-C18:0ACP) => acyl carrier protein + 1,2-dioctadecanoyl-sn-glycerol 3-phosphate in the cytosol. 1-octadecanoyl-sn-glycerol 3-phosphate O-acyltransferase (n-C18:0) (EC 2.3.1.51), no gene assigned. MetaNetX MNXR81586.
- 1-octadecanoyl-sn-glycerol 3-phosphate + H2O => Glycerol 3-phosphate + H+ + octadecanoate (n-C18:0) in the cytosol. Lysophospholipase L1 (2-acylglycerophosphotidate, n-C18:0) (EC 3.1.1.5), encoded by WP_014923996.1 or RM11_RS02660. MetaNetX MNXR69336.
- Glycerol 3-phosphate + cis-octadec-11-enoyl-[acyl-carrier protein] (n-C18:1) => 1-octadec-11-enoyl-sn-glycerol 3-phosphate + acyl carrier protein in the cytosol. glycerol-3-phosphate acyltransferase (C18:1) (EC 2.3.1.15), encoded by plsY or (RM11_RS03225 and RM11_RS02785). MetaNetX MNXR82928.
- 1-octadec-11-enoyl-sn-glycerol 3-phosphate + H2O => Glycerol 3-phosphate + H+ + octadecenoate (n-C18:1) in the cytosol. Lysophospholipase L1 (2-acylglycerophosphotidate, n-C18:1) (EC 3.1.1.5), encoded by WP_014923996.1 or RM11_RS02660. MetaNetX MNXR69337.
- Glycerol 3-phosphate + NAD+ <=> Dihydroxyacetone phosphate + H+ + NADH in the cytosol. Glycerol-3-Phosphate Dehydrogenase (NAD) (EC 1.1.1.94), encoded by RM11_RS00585 or RM11_RS00585. MetaNetX MNXR2438.
- Glycerol 3-phosphate + NADP+ => Dihydroxyacetone phosphate + H+ + NADPH in the cytosol. glycerol-3-phosphate dehydrogenase (NADP) (EC 1.1.1.94), encoded by RM11_RS00585 or RM11_RS00585. Rhea 11099; KEGG R00844; MetaNetX MNXR99877.
- Glycerophosphodiester + H2O <=> Glycerol 3-phosphate + H+ + alcohol in the cytosol. Glycerophosphodiester glycerophosphohydrolase, encoded by MF1_RS00845.
- CDP-1,2-dianteisopentadecanoylglycerol (12-methyl-tetradecanoyl, anteiso-C15) + Glycerol 3-phosphate => CMP + H+ + Phosphatidylglycerophosphate (12-methyl-tetradecanoyl, anteiso-C15) in the cytosol. anteisopentadecanoyl-CDPdiacylglycerolsn-glycerol-3-phosphate 3-phosphatidyltransferase (EC 2.7.8.5), encoded by pgsA or RM11_RS02415. MetaNetX MNXR28720.
- CDP-1,2-diisotetradecanoylglycerol (12-methyl-tridecanoyl, iso-C14) + Glycerol 3-phosphate => CMP + H+ + Phosphatidylglycerophosphate (12-methyltridecanoyl, iso-C14) in the cytosol. isotetradecanoyl-CDPdiacylglycerolsn-glycerol-3-phosphate 3-phosphatidyltransferase (EC 2.7.8.5), encoded by pgsA or RM11_RS02415. MetaNetX MNXR28718.
- CDP-1,2-diisopentadecanoylglycerol (13-methyl-tetradecanoyl, iso-C15) + Glycerol 3-phosphate => CMP + H+ + Phosphatidylglycerophosphate (13-methyltetradecanoyl, iso-C15) in the cytosol. isopentadecanoyl-CDPdiacylglycerolsn-glycerol-3-phosphate 3-phosphatidyltransferase (EC 2.7.8.5), encoded by pgsA or RM11_RS02415. MetaNetX MNXR28719.
- CDP-1,2-diisohexadecanoylglycerol (14-methyl-pentadecanoyl, iso-C16) + Glycerol 3-phosphate => CMP + H+ + Phosphatidylglycerophosphate (14-methylpentadecanoyl, iso-C16) in the cytosol. isohexadecanoyl-CDPdiacylglycerolsn-glycerol-3-phosphate 3-phosphatidyltransferase (EC 2.7.8.5), encoded by pgsA or RM11_RS02415. MetaNetX MNXR28721.
- 1,2-Dianteisoheptadecanoyl-sn-glycerol + ATP => ADP + H+ + 1,2-dianteisoheptadecanoyl-sn-glycerol 3-phosphate (14-methyl-hexadecanoyl, anteiso-C17) in the cytosol. anteisoheptadecanoyl-Diacylglycerol kinase (EC 2.7.1.107), encoded by WP_014924259.1. MetaNetX MNXR28711.
- 1,2-Dianteisopentadecanoyl-sn-glycerol + ATP => ADP + H+ + 1,2-dianteisopentadecanoyl-sn-glycerol 3-phosphate (12-methyl-tetradecanoyl, anteiso-C15) in the cytosol. anteisopentadecanoyl-Diacylglycerol kinase (EC 2.7.1.107), encoded by WP_014924259.1. MetaNetX MNXR28714.
- CTP + H+ + 1,2-dianteisopentadecanoyl-sn-glycerol 3-phosphate (12-methyl-tetradecanoyl, anteiso-C15) => CDP-1,2-dianteisopentadecanoylglycerol (12-methyl-tetradecanoyl, anteiso-C15) + Diphosphate in the cytosol. anteisopentadecanoyl-phosphatidate cytidylyltransferase (EC 2.7.7.41), encoded by RM11_RS03495 or MF1_RS02850 or WP_042995580.1. MetaNetX MNXR80505.
- CDP-1,2-dianteisopentadecanoylglycerol (12-methyl-tetradecanoyl, anteiso-C15) + L-serine => CMP + H+ + Phosphatidylserine (12-methyl-tetradecanoyl, anteiso-C15) in the cytosol. anteisopentadecanoyl-CDPdiacylglycerol-serine O-phosphatidyltransferase (EC 2.7.8.8), encoded by pssA or RM11_RS02260. MetaNetX MNXR28687.
- H+ + Phosphatidylserine (12-methyl-tetradecanoyl, anteiso-C15) => CO2 + Phosphatidylethanolamine (12-methyl-tetradecanoyl, anteiso-C15) in the cytosol. anteisopentadecanoyl-phosphatidylserine decarboxylase (EC 4.1.1.65), encoded by MF1_RS04070 or RM11_RS02255. MetaNetX MNXR28693.
- 1,2-Diisoheptadecanoyl-sn-glycerol + ATP => ADP + H+ + 1,2-diisoheptadecanoyl-sn-glycerol 3-phosphate (15-methyl-hexadecanoyl, iso-C17) in the cytosol. isoheptadecanoyl-Diacylglycerol kinase (EC 2.7.1.107), encoded by WP_014924259.1. MetaNetX MNXR28710.
- 1,2-Diisohexadecanoyl-sn-glycerol + ATP => ADP + H+ + 1,2-diisohexadecanoyl-sn-glycerol 3-phosphate (14-methyl-pentadecanoyl, iso-C16) in the cytosol. isohexadecanoyl-Diacylglycerol kinase (EC 2.7.1.107), encoded by WP_014924259.1. MetaNetX MNXR28715.
- CTP + H+ + 1,2-diisohexadecanoyl-sn-glycerol 3-phosphate (14-methyl-pentadecanoyl, iso-C16) => CDP-1,2-diisohexadecanoylglycerol (14-methyl-pentadecanoyl, iso-C16) + Diphosphate in the cytosol. isohexadecanoyl-phosphatidate cytidylyltransferase (EC 2.7.7.41), encoded by MF1_RS02850 or RM11_RS03495 or WP_042995580.1. MetaNetX MNXR80506.
- CDP-1,2-diisohexadecanoylglycerol (14-methyl-pentadecanoyl, iso-C16) + L-serine => CMP + H+ + Phosphatidylserine (14-methyl-pentadecanoyl, iso-C16) in the cytosol. isohexadecanoyl-CDPdiacylglycerol-serine O-phosphatidyltransferase (EC 2.7.8.8), encoded by pssA or RM11_RS02260. MetaNetX MNXR28688.
- H+ + Phosphatidylserine (14-methyl-pentadecanoyl, iso-C16) => CO2 + Phosphatidylethanolamine (14-methyl-pentadecanoyl, iso-C16) in the cytosol. isohexadecanoyl-phosphatidylserine decarboxylase (EC 4.1.1.65), encoded by MF1_RS04070 or RM11_RS02255. MetaNetX MNXR28694.
- 1,2-Diisopentadecanoyl-sn-glycerol + ATP => ADP + H+ + 1,2-diisopentadecanoyl-sn-glycerol 3-phosphate (13-methyl-tetradecanoyl, iso-C15) in the cytosol. isopentadecanoyl-Diacylglycerol kinase (EC 2.7.1.107), encoded by WP_014924259.1. MetaNetX MNXR28713.
- CTP + H+ + 1,2-diisopentadecanoyl-sn-glycerol 3-phosphate (13-methyl-tetradecanoyl, iso-C15) => CDP-1,2-diisopentadecanoylglycerol (13-methyl-tetradecanoyl, iso-C15) + Diphosphate in the cytosol. isopentadecanoyl-phosphatidate cytidylyltransferase (EC 2.7.7.41), encoded by WP_042995580.1 or MF1_RS02850 or RM11_RS03495. MetaNetX MNXR80504.
- CDP-1,2-diisopentadecanoylglycerol (13-methyl-tetradecanoyl, iso-C15) + L-serine => CMP + H+ + Phosphatidylserine (13-methyl-tetradecanoyl, iso-C15) in the cytosol. isopentadecanoyl-CDPdiacylglycerol-serine O-phosphatidyltransferase (EC 2.7.8.8), encoded by RM11_RS02260 or pssA. MetaNetX MNXR28686.
- H+ + Phosphatidylserine (13-methyl-tetradecanoyl, iso-C15) => CO2 + Phosphatidylethanolamine (13-methyl-tetradecanoyl, iso-C15) in the cytosol. isopentadecanoyl-phosphatidylserine decarboxylase (EC 4.1.1.65), encoded by MF1_RS04070 or RM11_RS02255. MetaNetX MNXR28692.
- 1,2-Diisotetradecanoyl-sn-glycerol + ATP => ADP + H+ + 1,2-diisotetradecanoyl-sn-glycerol 3-phosphate (12-methyl-tridecanoyl, iso-C14) in the cytosol. isotetradecanoyl-Diacylglycerol kinase (EC 2.7.1.107), encoded by WP_014924259.1. MetaNetX MNXR28712.
- CTP + H+ + 1,2-diisotetradecanoyl-sn-glycerol 3-phosphate (12-methyl-tridecanoyl, iso-C14) => CDP-1,2-diisotetradecanoylglycerol (12-methyl-tridecanoyl, iso-C14) + Diphosphate in the cytosol. isotetradecanoyl-phosphatidate cytidylyltransferase (EC 2.7.7.41), encoded by MF1_RS02850 or RM11_RS03495 or WP_042995580.1. MetaNetX MNXR80503.
- CDP-1,2-diisotetradecanoylglycerol (12-methyl-tridecanoyl, iso-C14) + L-serine => CMP + H+ + Phosphatidylserine (12-methyl-tridecanoyl, iso-C14) in the cytosol. isotetradecanoyl-CDPdiacylglycerol-serine O-phosphatidyltransferase (EC 2.7.8.8), encoded by pssA or RM11_RS02260. MetaNetX MNXR28685.
- H+ + Phosphatidylserine (12-methyl-tridecanoyl, iso-C14) => CO2 + Phosphatidylethanolamine (12-methyl-tridecanoyl, iso-C14) in the cytosol. isotetradecanoyl-phosphatidylserine decarboxylase (EC 4.1.1.65), encoded by MF1_RS04070 or RM11_RS02255. MetaNetX MNXR28691.
- 2-Acyl-Sn-Glycero-3-Phosphocholine <=> lysophosphatidylcholine in the cytosol. Lysolecithin 2,3-acylmutase, encoded by glmM or RM11_RS05825.
- 1-Acyl-sn-glycero-3-phosphoethanolamine (n-C12:0) + H2O => laurate + sn-Glycero-3-phosphoethanolamine + H+ in the cytosol. Lysophospholipase L1 (2-acylglycerophosphoethanolamine, n-C12:0) (EC 3.1.1.5), encoded by WP_014923996.1 or RM11_RS02660. MetaNetX MNXR94194.
- sn-Glycero-3-phosphoethanolamine + H2O => Ethanolamine + Glycerol 3-phosphate + H+ in the cytosol. Glycerophosphodiester phosphodiesterase (Glycerophosphoethanolamine) (EC 3.1.4.46), encoded by RM11_RS00845 or MF1_RS00845. MetaNetX MNXR2803.
- 1-Acyl-sn-glycero-3-phosphoethanolamine (n-C14:0) + H2O => sn-Glycero-3-phosphoethanolamine + H+ + tetradecanoate (n-C14:0) in the cytosol. Lysophospholipase L1 (2-acylglycerophosphoethanolamine, n-C14:0) (EC 3.1.1.5), encoded by WP_014923996.1 or RM11_RS02660. MetaNetX MNXR3277.
- 1-Acyl-sn-glycero-3-phosphoethanolamine (n-C14:1) + H2O => sn-Glycero-3-phosphoethanolamine + H+ + tetradecenoate (n-C14:1) in the cytosol. Lysophospholipase L1 (2-acylglycerophosphoethanolamine, n-C14:1) (EC 3.1.1.5), encoded by WP_014923996.1 or RM11_RS02660. MetaNetX MNXR94195.
- 1-Acyl-sn-glycero-3-phosphoethanolamine (n-C16:0) + H2O => sn-Glycero-3-phosphoethanolamine + H+ + Hexadecanoate (n-C16:0) in the cytosol. Lysophospholipase L1 (2-acylglycerophosphoethanolamine, n-C16:0) (EC 3.1.1.5), encoded by WP_014923996.1 or RM11_RS02660. MetaNetX MNXR3279.
- 1-Acyl-sn-glycero-3-phosphoethanolamine (n-C16:1) + H2O => sn-Glycero-3-phosphoethanolamine + H+ + Hexadecenoate (n-C16:1) in the cytosol. Lysophospholipase L1 (2-acylglycerophosphoethanolamine, n-C16:1) (EC 3.1.1.5), encoded by WP_014923996.1 or RM11_RS02660. MetaNetX MNXR94196.
- 1-Acyl-sn-glycero-3-phosphoethanolamine (n-C18:0) + H2O => sn-Glycero-3-phosphoethanolamine + H+ + octadecanoate (n-C18:0) in the cytosol. Lysophospholipase L1 (2-acylglycerophosphoethanolamine, n-C18:0) (EC 3.1.1.5), encoded by WP_014923996.1 or RM11_RS02660. MetaNetX MNXR80382.
- 1-Acyl-sn-glycero-3-phosphoethanolamine (n-C18:1) + H2O => sn-Glycero-3-phosphoethanolamine + H+ + octadecenoate (n-C18:1) in the cytosol. Lysophospholipase L1 (2-acylglycerophosphoethanolamine, n-C18:1) (EC 3.1.1.5), encoded by WP_014923996.1 or RM11_RS02660. MetaNetX MNXR80383.
- 1-Acyl-sn-glycero-3-phosphoglycerol (n-C12:0) + H2O => laurate + Glycerophosphoglycerol + H+ in the cytosol. Lysophospholipase L1 (2-acylglycerophosphoglycerol, n-C12:0) (EC 3.1.1.5), encoded by WP_014923996.1 or RM11_RS02660. MetaNetX MNXR94197.
- Glycerophosphoglycerol + H2O => Glycerol 3-phosphate + Glycerol + H+ in the cytosol. Glycerophosphodiester phosphodiesterase (Glycerophosphoglycerol) (EC 3.1.4.46), encoded by RM11_RS00845. MetaNetX MNXR69183.
- 1-Acyl-sn-glycero-3-phosphoglycerol (n-C14:0) + H2O => Glycerophosphoglycerol + H+ + tetradecanoate (n-C14:0) in the cytosol. Lysophospholipase L1 (2-acylglycerophosphoglycerol, n-C14:0) (EC 3.1.1.5), encoded by WP_014923996.1 or RM11_RS02660. MetaNetX MNXR94198.
- 1-Acyl-sn-glycero-3-phosphoglycerol (n-C14:1) + H2O => Glycerophosphoglycerol + H+ + tetradecenoate (n-C14:1) in the cytosol. Lysophospholipase L1 (2-acylglycerophosphoglycerol, n-C14:1) (EC 3.1.1.5), encoded by WP_014923996.1 or RM11_RS02660. MetaNetX MNXR94199.
- 1-Acyl-sn-glycero-3-phosphoglycerol (n-C16:0) + H2O => Glycerophosphoglycerol + H+ + Hexadecanoate (n-C16:0) in the cytosol. Lysophospholipase L1 (2-acylglycerophosphoglycerol, n-C16:0) (EC 3.1.1.5), encoded by WP_014923996.1 or RM11_RS02660. MetaNetX MNXR94200.
- 1-Acyl-sn-glycero-3-phosphoglycerol (n-C16:1) + H2O => Glycerophosphoglycerol + H+ + Hexadecenoate (n-C16:1) in the cytosol. Lysophospholipase L1 (2-acylglycerophosphoglycerol, n-C16:1) (EC 3.1.1.5), encoded by WP_014923996.1 or RM11_RS02660. MetaNetX MNXR94201.
- 1-Acyl-sn-glycero-3-phosphoglycerol (n-C18:0) + H2O => Glycerophosphoglycerol + H+ + octadecanoate (n-C18:0) in the cytosol. Lysophospholipase L1 (2-acylglycerophosphoglycerol, n-C18:0) (EC 3.1.1.5), encoded by WP_014923996.1 or RM11_RS02660. MetaNetX MNXR94202.
- 1-Acyl-sn-glycero-3-phosphoglycerol (n-C18:1) + H2O => Glycerophosphoglycerol + H+ + octadecenoate (n-C18:1) in the cytosol. Lysophospholipase L1 (2-acylglycerophosphoglycerol, n-C18:1) (EC 3.1.1.5), encoded by WP_014923996.1 or RM11_RS02660. MetaNetX MNXR69346.
- 2-dodecanoyl-sn-glycerol 3-phosphate + H2O => laurate + Glycerol 3-phosphate + 2 H+ in the cytosol. Lysophospholipase L2 (2-acylglycerophosphotidate, n-C12:0) (EC 3.1.1.5), encoded by WP_014923996.1 or RM11_RS02660. MetaNetX MNXR69347.
- 2-tetradecanoyl-sn-glycerol 3-phosphate + H2O => Glycerol 3-phosphate + 2 H+ + tetradecanoate (n-C14:0) in the cytosol. Lysophospholipase L2 (2-acylglycerophosphotidate, n-C14:0) (EC 3.1.1.5), encoded by WP_014923996.1 or RM11_RS02660. MetaNetX MNXR69348.
- 2-tetradec-7-enoyl-sn-glycerol 3-phosphate + H2O => Glycerol 3-phosphate + 2 H+ + tetradecenoate (n-C14:1) in the cytosol. Lysophospholipase L2 (2-acylglycerophosphotidate, n-C14:1) (EC 3.1.1.5), encoded by WP_014923996.1 or RM11_RS02660. MetaNetX MNXR69349.
- 2-hexadecanoyl-sn-glycerol 3-phosphate + H2O => Glycerol 3-phosphate + 2 H+ + Hexadecanoate (n-C16:0) in the cytosol. Lysophospholipase L2 (2-acylglycerophosphotidate, n-C16:0) (EC 3.1.1.5), encoded by WP_014923996.1 or RM11_RS02660. MetaNetX MNXR83224.
- 2-hexadec-9-enoyl-sn-glycerol 3-phosphate + H2O => Glycerol 3-phosphate + 2 H+ + Hexadecenoate (n-C16:1) in the cytosol. Lysophospholipase L2 (2-acylglycerophosphotidate, n-C16:1) (EC 3.1.1.5), encoded by WP_014923996.1 or RM11_RS02660. MetaNetX MNXR80385.
- 2-octadecanoyl-sn-glycerol 3-phosphate + H2O => Glycerol 3-phosphate + 2 H+ + octadecanoate (n-C18:0) in the cytosol. Lysophospholipase L2 (2-acylglycerophosphotidate, n-C18:0) (EC 3.1.1.5), encoded by WP_014923996.1 or RM11_RS02660. MetaNetX MNXR83225.
- 2-octadec-11-enoyl-sn-glycerol 3-phosphate + H2O => Glycerol 3-phosphate + 2 H+ + octadecenoate (n-C18:1) in the cytosol. Lysophospholipase L2 (2-acylglycerophosphotidate, n-C18:1) (EC 3.1.1.5), encoded by WP_014923996.1 or RM11_RS02660. MetaNetX MNXR69352.
- 2-Acyl-sn-glycero-3-phosphoethanolamine (n-C12:0) + H2O => laurate + sn-Glycero-3-phosphoethanolamine + H+ in the cytosol. Lysophospholipase L2 (2-acylglycerophosphoethanolamine, n-C12:0) (EC 3.1.1.5), encoded by WP_014923996.1 or RM11_RS02660. MetaNetX MNXR94217.
- 2-Acyl-sn-glycero-3-phosphoethanolamine (n-C14:0) + H2O => sn-Glycero-3-phosphoethanolamine + H+ + tetradecanoate (n-C14:0) in the cytosol. Lysophospholipase L2 (2-acylglycerophosphoethanolamine, n-C14:0) (EC 3.1.1.5), encoded by WP_014923996.1 or RM11_RS02660. MetaNetX MNXR3312.
- 2-Acyl-sn-glycero-3-phosphoethanolamine (n-C14:1) + H2O => sn-Glycero-3-phosphoethanolamine + H+ + tetradecenoate (n-C14:1) in the cytosol. Lysophospholipase L2 (2-acylglycerophosphoethanolamine, n-C14:1) (EC 3.1.1.5), encoded by WP_014923996.1 or RM11_RS02660. MetaNetX MNXR94218.
- 2-Acyl-sn-glycero-3-phosphoethanolamine (n-C16:0) + H2O => sn-Glycero-3-phosphoethanolamine + H+ + Hexadecanoate (n-C16:0) in the cytosol. Lysophospholipase L2 (2-acylglycerophosphoethanolamine, n-C16:0) (EC 3.1.1.5), encoded by WP_014923996.1 or RM11_RS02660. MetaNetX MNXR69370.
- 2-Acyl-sn-glycero-3-phosphoethanolamine (n-C16:1) + H2O => sn-Glycero-3-phosphoethanolamine + H+ + Hexadecenoate (n-C16:1) in the cytosol. Lysophospholipase L2 (2-acylglycerophosphoethanolamine, n-C16:1) (EC 3.1.1.5), encoded by WP_014923996.1 or RM11_RS02660. MetaNetX MNXR94219.
- 2-Acyl-sn-glycero-3-phosphoethanolamine (n-C18:0) + H2O => sn-Glycero-3-phosphoethanolamine + H+ + octadecanoate (n-C18:0) in the cytosol. Lysophospholipase L2 (2-acylglycerophosphoethanolamine, n-C18:0) (EC 3.1.1.5), encoded by WP_014923996.1 or RM11_RS02660. MetaNetX MNXR69371.
- 2-Acyl-sn-glycero-3-phosphoethanolamine (n-C18:1) + H2O => sn-Glycero-3-phosphoethanolamine + H+ + octadecenoate (n-C18:1) in the cytosol. Lysophospholipase L2 (2-acylglycerophosphoethanolamine, n-C18:1) (EC 3.1.1.5), encoded by WP_014923996.1 or RM11_RS02660. MetaNetX MNXR94220.
- 2-Acyl-sn-glycero-3-phosphoglycerol (n-C12:0) + H2O => laurate + Glycerophosphoglycerol + H+ in the cytosol. Lysophospholipase L2 (2-acylglycerophosphoglycerol, n-C12:0) (EC 3.1.1.5), encoded by WP_014923996.1 or RM11_RS02660. MetaNetX MNXR94221.
- 2-Acyl-sn-glycero-3-phosphoglycerol (n-C14:0) + H2O => Glycerophosphoglycerol + H+ + tetradecanoate (n-C14:0) in the cytosol. Lysophospholipase L2 (2-acylglycerophosphoglycerol, n-C14:0) (EC 3.1.1.5), encoded by WP_014923996.1 or RM11_RS02660. MetaNetX MNXR94222.
- 2-Acyl-sn-glycero-3-phosphoglycerol (n-C14:1) + H2O => Glycerophosphoglycerol + H+ + tetradecenoate (n-C14:1) in the cytosol. Lysophospholipase L2 (2-acylglycerophosphoglycerol, n-C14:1) (EC 3.1.1.5), encoded by WP_014923996.1 or RM11_RS02660. MetaNetX MNXR94223.
- 2-Acyl-sn-glycero-3-phosphoglycerol (n-C16:0) + H2O => Glycerophosphoglycerol + H+ + Hexadecanoate (n-C16:0) in the cytosol. Lysophospholipase L2 (2-acylglycerophosphoglycerol, n-C16:0) (EC 3.1.1.5), encoded by WP_014923996.1 or RM11_RS02660. MetaNetX MNXR94224.
- 2-Acyl-sn-glycero-3-phosphoglycerol (n-C16:1) + H2O => Glycerophosphoglycerol + H+ + Hexadecenoate (n-C16:1) in the cytosol. Lysophospholipase L2 (2-acylglycerophosphoglycerol, n-C16:1) (EC 3.1.1.5), encoded by WP_014923996.1 or RM11_RS02660. MetaNetX MNXR94225.
- 2-Acyl-sn-glycero-3-phosphoglycerol (n-C18:0) + H2O => Glycerophosphoglycerol + H+ + octadecanoate (n-C18:0) in the cytosol. Lysophospholipase L2 (2-acylglycerophosphoglycerol, n-C18:0) (EC 3.1.1.5), encoded by WP_014923996.1 or RM11_RS02660. MetaNetX MNXR94226.
- 2-Acyl-sn-glycero-3-phosphoglycerol (n-C18:1) + H2O => Glycerophosphoglycerol + H+ + octadecenoate (n-C18:1) in the cytosol. Lysophospholipase L2 (2-acylglycerophosphoglycerol, n-C18:1) (EC 3.1.1.5), encoded by WP_014923996.1 or RM11_RS02660. MetaNetX MNXR94227.
- N-methylethanolaminium phosphate(1-) + CTP + H+ <=> CDP-N-methylethanolamine + Diphosphate in the cytosol. CTP:N-methylethanolamine-phosphate cytidylyltransferase, encoded by RM11_RS02555.
- CTP + O-phosphonatoethanaminium(1-) + H+ => CDP-ethanolamine(1-) + Diphosphate in the cytosol. Phosphoethanolamine Cytidyltransferase (EC 2.7.7.14), encoded by RM11_RS00730. Rhea 24595; KEGG R02038; MetaNetX MNXR102498.
- 1-alkyl 2-acylglycerol + CDP-ethanolamine(1-) + H+ => 1-alkyl 2-acylglycerol 3-phosphoethanolamine + CMP + H2O in the cytosol. Alkyl Acylglycerol Phosphoethanolamine Transferase, encoded by RM11_RS04440 or mraY.

Subsystem: Glycerophospholipid metabolism